Organism: Sphingobium lactosutens DS20. Proteins placed by automatic annotation (unreviewed entries).

Member: acyl phosphate:glycerol-3-phosphate acyltransferase (EC 2.3.1.275). Genes: plsY (RLDS_23030, T0INR3)
  an acyl phosphate + sn-glycerol 3-phosphate = a 1-acyl-sn-glycero-3-phosphate + phosphate [RHEA:34075]
Member: phosphate acyltransferase (EC 2.3.1.274). Genes: plsX (RLDS_22145, T0HI95)
  a fatty acyl-[ACP] + phosphate = an acyl phosphate + holo-[ACP] [RHEA:42292]

Pathway: phospholipid metabolism (lipid metabolism) in Sphingobium lactosutens DS20.
